LPS lipid A biosynthesis in Salipiger abyssi

Class: Bacterial outer membrane biogenesis. Proteins placed by automatic annotation (unreviewed entries).

Member: UDP-N-acetylglucosamine diphosphorylase (EC 2.7.7.23); glucosamine-1-phosphate N-acetyltransferase (EC 2.3.1.157). Genes: glmU (Ga0080574_TMP3926, A0A1P8UXZ5)
  N-acetyl-alpha-D-glucosamine 1-phosphate + UTP + H(+) = UDP-N-acetyl-alpha-D-glucosamine + diphosphate [RHEA:13509]
  alpha-D-glucosamine 1-phosphate + acetyl-CoA = N-acetyl-alpha-D-glucosamine 1-phosphate + CoA + H(+) [RHEA:13725]
Member: UDP-3-O-(3-hydroxymyristoyl)glucosamine N-acyltransferase (EC 2.3.1.191). Genes: lpxD (Ga0080574_TMP4471, A0A1P8UZJ5)
  a UDP-3-O-[(3R)-3-hydroxyacyl]-alpha-D-glucosamine + a (3R)-hydroxyacyl-[ACP] = a UDP-2-N,3-O-bis[(3R)-3-hydroxyacyl]-alpha-D-glucosamine + holo-[ACP] + H(+) [RHEA:53836]
